Oxylipin biosynthesis in Allium cepa

Class: Lipid metabolism. Proteins placed by automatic annotation (unreviewed entries).

Member: linoleate 9S-lipoxygenase (EC 1.13.11.58). Genes: A0A1J0I8W4
  (9Z,12Z)-octadecadienoate + O2 = (9S)-hydroperoxy-(10E,12Z)-octadecadienoate [RHEA:30291]
Other members. Genes: LOX2 (A0A220IUF6)
